MapMan bin: Nucleotide metabolism > pyrimidines > salvage pathway > uridine/cytidine kinase (UCK)
Species: Oropetium thomaeum
Database: MapMan bin assignment (PLAZA 5.0)
Identifier: 6.2.2.1
Parent bin: Nucleotide metabolism > pyrimidines > salvage pathway

Genes assigned to this bin (3):
- Ot_Chr10_g25577
- Ot_Chr2_gn32950
- Ot_Chr9_gn39421
